Organism: Lentibacter algarum SH36, genome GCF_030159915.1 (Alphaproteobacteria); 6 of 12 orthologous groups of one pathway present.

- RlmE, 23S rRNA U2552 (ribose-2'-O)-methylase RlmE/FtsJ (COG0293; EC 2.1.1.166): LentiSH36_RS06510 (WP_089890891.1, 237 aa)
  uridine(2552) in 23S rRNA + S-adenosyl-L-methionine = 2'-O-methyluridine(2552) in 23S rRNA + S-adenosyl-L-homocysteine + H(+)
- RlmH, 23S rRNA pseudoU1915 N3-methylase RlmH (COG1576; EC 2.1.1.177): LentiSH36_RS11415 (WP_089892192.1, 156 aa)
  pseudouridine(1915) in 23S rRNA + S-adenosyl-L-methionine = N(3)-methylpseudouridine(1915) in 23S rRNA + S-adenosyl-L-homocysteine + H(+)
- RlmK, 23S rRNA G2069 N7-methylase RlmK or C1962 C5-methylase RlmI (COG1092; EC 2.1.1.264): LentiSH36_RS08935 (WP_089889664.1, 398 aa)
  guanosine(2069) in 23S rRNA + S-adenosyl-L-methionine = N(2)-methylguanosine(2069) in 23S rRNA + S-adenosyl-L-homocysteine + H(+)
- RlmL, 23S rRNA G2445 N2-methylase RlmL (COG0116; EC 2.1.1.173): LentiSH36_RS04490 (WP_089888235.1, 368 aa)
  guanosine(2445) in 23S rRNA + S-adenosyl-L-methionine = N(2)-methylguanosine(2445) in 23S rRNA + S-adenosyl-L-homocysteine + H(+)
- RlmN, 23S rRNA A2503 and tRNA A37 adenine C2-methylase RlmN (COG0820; EC 2.1.1.192): LentiSH36_RS06275 (WP_089891011.1, 398 aa)
  (1) adenosine(2503) in 23S rRNA + 2 reduced [2Fe-2S]-[ferredoxin] + 2 S-adenosyl-L-methionine = 2-methyladenosine(2503) in 23S rRNA + 5'-deoxyadenosine + L-methionine + 2 oxidized [2Fe-2S]-[ferredoxin] + S-adenosyl-L-homocysteine. (2) adenosine(37) in tRNA + 2 reduced [2Fe-2S]-[ferredoxin] + 2 S-adenosyl-L-methionine = 2-methyladenosine(37) in tRNA + 5'-deoxyadenosine + L-methionine + 2 oxidized [2Fe-2S]-[ferredoxin] + S-adenosyl-L-homocysteine
- RluA, 23S rRNA- or tRNA-specific pseudouridine synthase RluA (COG0564; EC 5.4.99.28;EC 5.4.99.29): LentiSH36_RS00350 (WP_089886947.1, 215 aa), LentiSH36_RS01880 (WP_089887420.1, 347 aa), LentiSH36_RS02310 (WP_089887541.1, 343 aa)
  uridine(32) in tRNA = pseudouridine(32) in tRNA; uridine(746) in 23S rRNA = pseudouridine(746) in 23S rRNA
Not found in this genome: RlmF (COG3129), RlmJ (COG2961), RlmM (COG2933), RlhA (COG0826), MrnC (COG1939), YhaM (COG3481)

Pathway or system: 23S rRNA modification.
